One subsystem of EMBL GEMs Streptomyces nodosus ATCC 14899, a genome-scale metabolic model of Streptomyces nodosus ATCC 14899: 20 reactions and 20 genes.
The model file names no subsystems; reactions are grouped by the subsystem or pathway that their identifiers have in BiGG, VMH, KEGG or MetaCyc, so a group may be only a fragment of its pathway.

- H2O + (S)-3-Hydroxyisobutyryl-CoA => CoA + H+ + 3-Hydroxy-2-methylpropanoate in the cytosol. 3-hydroxyisobutyryl-CoA hydrolase (EC 3.1.2.4), no gene assigned.
- NAD+ + 3-Hydroxy-2-methylpropanoate => H+ + NADH + (S)-Methylmalonate semialdehyde in the cytosol. 3-hydroxyisobutyrate dehydrogenase (EC 1.1.1.35), encoded by mmsB.
- H+ + 2 Pyruvate => (S)-2-Acetolactate + CO2 in the cytosol. Acetolactate synthase (EC 2.2.1.6), encoded by CP978_RS01405 or (WP_043444069.1 and ilvN) or (ilvN and mdlC).
- (R)-2,3-Dihydroxy-3-methylbutanoate + NADP+ <=> (S)-2-Acetolactate + H+ + NADPH in the cytosol. Ketol-acid reductoisomerase (2,3-dihydroxy-3-methylbutanoate) (EC 1.1.1.86), encoded by ilvC.
- O2 + 2 Isobutyryl-CoA => 2 H2O + 2 2-Methylprop-2-enoyl-CoA in the cytosol. Acyl CoA dehydrogenase  isobutyryl CoA (EC 1.3.99.2), encoded by CP978_RS12905 or CP978_RS34270.
- (R)-2,3-Dihydroxy-3-methylbutanoate => 3-Methyl-2-oxobutanoate + H2O in the cytosol. Dihydroxy-acid dehydratase (2,3-dihydroxy-3-methylbutanoate) (EC 4.2.1.9), encoded by WP_043439253.1 or ilvD.
- 3-Methyl-2-oxobutanoate + Acetyl-CoA + H2O => 3-Carboxy-3-hydroxy-4-methylpentanoate + CoA + H+ in the cytosol. 2-isopropylmalate synthase (EC 2.3.3.13), encoded by leuA or cimA.
- 2-Isopropylmaleate + H2O <=> 3-Carboxy-3-hydroxy-4-methylpentanoate in the cytosol. 2-isopropylmalate hydratase (EC 4.2.1.33), encoded by leuC and leuD.
- H2O + NAD+ + L-Valine <=> 3-Methyl-2-oxobutanoate + H+ + NADH + Ammonium in the cytosol. Valine dehydrogenase (EC 1.4.1.23, 1.4.1.9), encoded by CP978_RS16640.
- 2-Oxoglutarate + L-Valine <=> 3-Methyl-2-oxobutanoate + L-Glutamate in the cytosol. Valine transaminase (EC 2.6.1.6), encoded by CP978_RS07275 or CP978_RS23770.
- 2-Oxoglutarate + L-Isoleucine <=> (S)-3-Methyl-2-oxopentanoate + L-Glutamate in the cytosol. Isoleucine transaminase (EC 2.6.1.42), encoded by CP978_RS07275 or CP978_RS23770.
- 2-Oxoglutarate + L-Leucine <=> 4-Methyl-2-oxopentanoate + L-Glutamate in the cytosol. Leucine transaminase (EC 2.6.1.67), encoded by CP978_RS07275 or CP978_RS23770.
- H2O + L-Leucine + NAD+ <=> 4-Methyl-2-oxopentanoate + H+ + NADH + Ammonium in the cytosol. L leucine dehydrogenase (EC 1.4.1.9), encoded by CP978_RS16640.
- 3-Carboxy-2-hydroxy-4-methylpentanoate + NAD+ => 3-Carboxy-4-methyl-2-oxopentanoate + H+ + NADH in the cytosol. 3-isopropylmalate dehydrogenase (EC 1.1.1.85), encoded by CP978_RS23765.
- 3-Carboxy-4-methyl-2-oxopentanoate + H+ => 4-Methyl-2-oxopentanoate + CO2 in the cytosol. 2-Oxo-4-methyl-3-carboxypentanoate decarboxylation (EC 1.1.1.85), spontaneous (no gene).
- 3-Carboxy-2-hydroxy-4-methylpentanoate <=> 2-Isopropylmaleate + H2O in the cytosol. 3-isopropylmalate dehydratase (EC 4.2.1.33), encoded by leuC and leuD.
- L-Threonine => 2-Oxobutanoate + Ammonium in the cytosol. L-threonine deaminase (EC 4.3.1.19), encoded by CP978_RS32530 or ilvA.
- 2-Oxobutanoate + H+ + Pyruvate => (S)-2-Aceto-2-hydroxybutanoate + CO2 in the cytosol. 2-aceto-2-hydroxybutanoate synthase (EC 2.2.1.6), encoded by CP978_RS01405.
- (S)-2-Aceto-2-hydroxybutanoate + H+ + NADPH <=> (R)-2,3-Dihydroxy-3-methylpentanoate + NADP+ in the cytosol. Ketol-acid reductoisomerase (2-Acetolactate) (EC 1.1.1.86), encoded by ilvC.
- (R)-2,3-Dihydroxy-3-methylpentanoate => (S)-3-Methyl-2-oxopentanoate + H2O in the cytosol. Dihydroxy-acid dehydratase (2,3-dihydroxy-3-methylpentanoate) (EC 4.2.1.9), encoded by WP_043439253.1 or ilvD.

Genes: CP978_RS01405, WP_043444069.1, ilvN, mdlC, CP978_RS12905, CP978_RS34270, WP_043439253.1, ilvD, mmsB, CP978_RS07275, CP978_RS23770, CP978_RS23765, leuC, leuD, leuA, cimA, ilvC, CP978_RS16640, CP978_RS32530, ilvA

Subsystem: Valine, leucine, and isoleucine metabolism